Cell cycle organisation > germline development > male germ cell division > regulatory factor (DAZ)
Phyllostachys edulis, MapMan bin assignment (PLAZA 5.0)

Identifier: 13.7.1.2
Parent bin: Cell cycle organisation > germline development > male germ cell division

Genes assigned to this bin (1):
- PH02Gene36724
